Organism: Brassica oleracea
Source: MapMan bin assignment (PLAZA 5.0)

Genes assigned to this bin (2):
- BolC3t19934H
- BolC5t31678H

MapMan bin: RNA processing > pre-mRNA splicing > U2-type-intron-specific major spliceosome > U2 small nuclear ribonucleoprotein particle (snRNP) > pre-mRNA splicing factor (SFPS/DRT111)
Identifier: 16.2.1.2.8
Parent bin: RNA processing > pre-mRNA splicing > U2-type-intron-specific major spliceosome > U2 small nuclear ribonucleoprotein particle (snRNP)
